Riboflavin biosynthesis in Pseudoalteromonas porphyrae

Class: Cofactor biosynthesis. Proteins placed by automatic annotation (unreviewed entries).

Sub-pathway: 2-hydroxy-3-oxobutyl phosphate from D-ribulose 5-phosphate
Step 1 of 1: 3,4-dihydroxy-2-butanone-4-phosphate synthase (EC 4.1.99.12). Genes: ribB (ADS77_15510, A0A0N0LXL4)
  D-ribulose 5-phosphate = (2S)-2-hydroxy-3-oxobutyl phosphate + formate + H(+) [RHEA:18457]

Sub-pathway: 5-amino-6-(D-ribitylamino)uracil from GTP
Step 1 of 4: GTP cyclohydrolase II (EC 3.5.4.25). Genes: ADS77_07925 (A0A0N0M0A2)
  GTP + 4 H2O = 2,5-diamino-6-hydroxy-4-(5-phosphoribosylamino)-pyrimidine + formate + 2 phosphate + 3 H(+) [RHEA:23704]
Step 2 of 4: diaminohydroxyphosphoribosylaminopyrimidine deaminase (EC 3.5.4.26); 5-amino-6-(5-phosphoribosylamino)uracil reductase (EC 1.1.1.193). Genes: ribD (ADS77_15520, A0A0N1EQ65)
  2,5-diamino-6-hydroxy-4-(5-phosphoribosylamino)-pyrimidine + H2O + H(+) = 5-amino-6-(5-phospho-D-ribosylamino)uracil + NH4(+) [RHEA:21868]
  5-amino-6-(5-phospho-D-ribitylamino)uracil + NADP(+) = 5-amino-6-(5-phospho-D-ribosylamino)uracil + NADPH + H(+) [RHEA:17845]

Sub-pathway: riboflavin from 2-hydroxy-3-oxobutyl phosphate and 5-amino-6-(D-ribitylamino)uracil
Step 1 of 2: 6,7-dimethyl-8-ribityllumazine synthase (EC 2.5.1.78). Genes: ribH (ADS77_15505, A0A0N1EG05)
  (2S)-2-hydroxy-3-oxobutyl phosphate + 5-amino-6-(D-ribitylamino)uracil = 6,7-dimethyl-8-(1-D-ribityl)lumazine + phosphate + 2 H2O + H(+) [RHEA:26152]
